# Nutrient uptake > phosphorus assimilation > phosphate homeostasis > E2 ubiquitin-conjugating protein (PHO2)

Organism: Gossypium hirsutum
Source: MapMan bin assignment (PLAZA 5.0)

Genes assigned to this bin (6):
Gohir.A04G131400 Gohir.A06G126700 Gohir.A10G025900 Gohir.D04G167800 Gohir.D06G131500 Gohir.D10G026600

Identifier: 25.3.3.1
Parent bin: Nutrient uptake > phosphorus assimilation > phosphate homeostasis
